Purine nucleoside salvage in Phytophthora fragariae

Class: Purine metabolism. Proteins placed by automatic annotation (unreviewed entries).

Member. Genes: PF005_g48 (A0A6A3FZZ3)
  N(6)-methyl-AMP + H2O + H(+) = IMP + methylamine [RHEA:16001]
Other members. Genes: PF005_g2336 (A0A6A3FP67), PF005_g2337 (A0A6A3G1Q3), PF005_g1016 (A0A6A3M8I0), PF005_g9139 (A0A6A3YEB2), PF005_g26812 (A0A6A4BP71)
